Organism: Shewanella fodinae. Proteins placed by automatic annotation (unreviewed entries).

Member: molybdopterin synthase (EC 2.8.1.12). Genes: EDC91_11241 (A0A4R2F9E0)
  2 [molybdopterin-synthase sulfur-carrier protein]-C-terminal-Gly-aminoethanethioate + cyclic pyranopterin phosphate + H2O = molybdopterin + 2 [molybdopterin-synthase sulfur-carrier protein]-C-terminal Gly-Gly + 2 H(+) [RHEA:26333]
Member: molybdopterin adenylyltransferase (EC 2.7.7.75). Genes: EDC91_10594 (A0A4R2FM92)
  molybdopterin + ATP + H(+) = adenylyl-molybdopterin + diphosphate [RHEA:31331]
Member: molybdopterin molybdotransferase (EC 2.10.1.1). Genes: EDC91_1487 (A0A4R2F218), EDC91_10576 (A0A4R2FEG4)
  adenylyl-molybdopterin + molybdate = Mo-molybdopterin + AMP + H(+) [RHEA:35047]
Member: GTP 3',8-cyclase (EC 4.1.99.22). Genes: moaA (EDC91_11238, A0A4R2FBY2), moaA (EDC91_10575, A0A4V2RSS3)
  GTP + AH2 + S-adenosyl-L-methionine = (8S)-3',8-cyclo-7,8-dihydroguanosine 5'-triphosphate + 5'-deoxyadenosine + L-methionine + A + H(+) [RHEA:49576]
Member: cyclic pyranopterin monophosphate synthase (EC 4.6.1.17). Genes: moaC (EDC91_11239, A0A4R2FDC2)
  (8S)-3',8-cyclo-7,8-dihydroguanosine 5'-triphosphate = cyclic pyranopterin phosphate + diphosphate [RHEA:49580]
Other members. Genes: EDC91_11240 (A0A4R2FAN2)

Pathway: molybdopterin biosynthesis (cofactor biosynthesis) in Shewanella fodinae.
